L-serine biosynthesis in Salinisphaera japonica YTM-1

Class: Amino-acid biosynthesis. Proteins placed by automatic annotation (unreviewed entries).

Sub-pathway: L-serine from 3-phospho-D-glycerate
Step 2 of 3: phosphoserine transaminase (EC 2.6.1.52). Genes: serC (SAJA_07635, A0A423PSN4)
  O-phospho-L-serine + 2-oxoglutarate = 3-phosphooxypyruvate + L-glutamate [RHEA:14329]
  4-(phosphooxy)-L-threonine + 2-oxoglutarate = (R)-3-hydroxy-2-oxo-4-phosphooxybutanoate + L-glutamate [RHEA:16573]
